Heme O biosynthesis in Moorena producens 3L

Class: Porphyrin-containing compound metabolism. Proteins placed by automatic annotation (unreviewed entries).

Sub-pathway: heme O from protoheme
Step 1 of 1: heme o synthase (EC 2.5.1.141). Genes: ctaB (LYNGBM3L_39570, F4XVB2)
  heme b + (2E,6E)-farnesyl diphosphate + H2O = Fe(II)-heme o + diphosphate [RHEA:28070]
